Carbohydrate-active enzymes of one genome, by CAZy family (locus or protein name [GenBank protein]).
Glycoside Hydrolases (GH) in 79 proteins; GlycosylTransferases (GT) in 45 proteins; Polysaccharide Lyases (PL) in 1 proteins; Carbohydrate Esterases (CE) in 5 proteins; Carbohydrate-Binding Modules (CBM) in 16 proteins

GH2 (4): ISN33_08240 [QSQ43078.1]; ISN33_15885 [QSQ43628.1]; ISN33_06035 [QSQ42724.1]; ISN33_08250 [QSQ43080.1]
GH3 (6): ISN33_08245 [QSQ43079.1]; ISN33_13725 [QSQ40692.1]; ISN33_02440 [QSQ43408.1]; ISN33_19765 [QSQ41715.1]; ISN33_16065 (NagZ) [QSQ41100.1]; ISN33_14320 [QSQ40794.1]
GH5 (3): ISN33_01480 [QSQ41972.1]; ISN33_01485 [QSQ41973.1]; ISN33_01490 [QSQ41974.1]
GH5+CBM2 (1): ISN33_04455 [QSQ42451.1]
GH9 (1): ISN33_14710 [QSQ40858.1]
GH10 (2): ISN33_02470 [QSQ42136.1]; ISN33_02480 [QSQ43411.1]
GH13 (3): ISN33_19025 (TreY) [QSQ41598.1]; ISN33_06275 [QSQ42762.1]; ISN33_19310 (TreS) [QSQ41638.1]
GH15 (2): ISN33_07535 [QSQ42972.1]; ISN33_02990 [QSQ42215.1]
GH18 (1): ISN33_08260 [QSQ43081.1]
GH19 (1): ISN33_08055 [QSQ43047.1]
GH20 (1): ISN33_08255 [QSQ43520.1]
GH23 (3): ISN33_10220 [QSQ40073.1]; ISN33_04440 [QSQ42448.1]; ISN33_06080 [QSQ42730.1]
GH23+CBM50 (2): ISN33_15175 [QSQ40939.1]; ISN33_17595 [QSQ41354.1]
GH28 (2): ISN33_18790 [QSQ41558.1]; ISN33_14600 [QSQ40837.1]
GH29 (2): ISN33_08265 [QSQ43082.1]; ISN33_16160 [QSQ41118.1]
GH30 (2): ISN33_04375 [QSQ43448.1]; ISN33_15890 [QSQ41068.1]
GH31 (1): ISN33_12510 [QSQ40486.1]
GH33 (1): ISN33_07880 [QSQ43025.1]
GH35 (1): ISN33_08215 [QSQ43073.1]
GH37 (1): ISN33_04445 (TreA) [QSQ42449.1]
GH42 (1): ISN33_04380 [QSQ42441.1]
GH43 (2): ISN33_14775 [QSQ40870.1]; ISN33_02500 [QSQ42139.1]
GH43+CBM91 (2): ISN33_02435 [QSQ43407.1]; ISN33_01905 [QSQ42039.1]
GH51 (1): ISN33_16245 [QSQ43630.1]
GH67 (1): ISN33_02420 [QSQ42130.1]
GH73 (1): ISN33_11640 (FlgJ) [QSQ40331.1]
GH77 (1): ISN33_19020 (MalQ) [QSQ41597.1]
GH89 (1): ISN33_06040 [QSQ43478.1]
GH92 (2): ISN33_08225 [QSQ43075.1]; ISN33_19320 (fragment) [QSQ41640.1]
GH94 (1): ISN33_02650 [QSQ42159.1]
GH97 (1): ISN33_16275 [QSQ41139.1]
GH98+CBM35 (1): ISN33_18590 [QSQ41524.1]
GH103 (3): ISN33_14220 [QSQ40777.1]; ISN33_18785 (MltB) [QSQ41557.1]; ISN33_01550 [QSQ43393.1]
GH108 (1): ISN33_10430 [QSQ40110.1]
GH113 (1): ISN33_05540 [QSQ43469.1]
GH121 (1): ISN33_14780 [QSQ43614.1]
GH125 (1): ISN33_08230 [QSQ43076.1]
GH127 (1): ISN33_09160 [QSQ43239.1]
GH144 (1): ISN33_13010 [QSQ40566.1]
GH146 (2): ISN33_16280 [QSQ41140.1]; ISN33_14760 [QSQ40868.1]
GH186 (1): ISN33_02315 [QSQ42109.1]
GHnc (3): ISN33_16330 [QSQ41149.1]; ISN33_17390 (MltG) [QSQ41318.1]; ISN33_18780 [QSQ41556.1]
GHnc+GH13 (1): ISN33_19315 [QSQ41639.1]
GT2 (13): ISN33_05165 (fragment) [QSQ43702.1]; ISN33_18985 (MdoH) [QSQ41594.1]; ISN33_04540 [QSQ42465.1]; ISN33_04605 [QSQ42477.1]; ISN33_05530 [QSQ43468.1]; ISN33_08475 [QSQ43117.1]; ISN33_11935 [QSQ40385.1]; ISN33_02745 [QSQ42174.1]; ISN33_02945 [QSQ42206.1]; ISN33_19395 [QSQ41652.1]; ISN33_05145 [QSQ43458.1]; ISN33_17095 [QSQ41271.1]; ISN33_05520 [QSQ42639.1]
GT2+GT2 (2): ISN33_11530 [QSQ40309.1]; ISN33_05150 [QSQ42577.1]
GT2+GTnc (1): ISN33_16965 [QSQ41245.1]
GT4 (5): ISN33_06410 [QSQ42786.1]; ISN33_13965 [QSQ40735.1]; ISN33_17720 [QSQ41371.1]; ISN33_11975 [QSQ40393.1]; ISN33_11970 [QSQ40392.1]
GT5 (1): ISN33_19005 (GlgA) [QSQ41596.1]
GT9 (1): ISN33_17550 [QSQ41347.1]
GT19 (1): ISN33_09620 (LpxB) [QSQ43541.1]
GT20 (2): ISN33_02635 [QSQ42156.1]; ISN33_07530 (OtsA) [QSQ42971.1]
GT26 (1): ISN33_13940 [QSQ40730.1]
GT28 (1): ISN33_05810 (MurG) [QSQ43472.1]
GT30 (1): ISN33_06425 (WaaA) [QSQ42789.1]
GT41 (1): ISN33_18230 [QSQ41460.1]
GT51 (4): ISN33_06710 [QSQ42838.1]; ISN33_17235 (PbpC) [QSQ41293.1]; ISN33_16960 (MrcB) [QSQ41244.1]; ISN33_08470 (MtgA) [QSQ43116.1]
GT70 (1): ISN33_13950 (fragment) [QSQ40732.1]
GT84+GH189+GH94 (1): ISN33_17125 [QSQ41276.1]
GT94 (1): ISN33_13960 [QSQ40734.1]
GT119 (2): ISN33_05805 (FtsW) [QSQ42686.1]; ISN33_18800 (RodA) [QSQ41560.1]
GT121 (2): ISN33_19400 [QSQ41653.1]; ISN33_06415 [QSQ42787.1]
GT138 (1): ISN33_09355 [QSQ43272.1]
GTnc (2): ISN33_19405 [QSQ41654.1]; ISN33_05495 [QSQ42634.1]
PL4 (1): ISN33_06200 [QSQ42748.1]
CE8 (2): ISN33_14595 [QSQ43611.1]; ISN33_14605 [QSQ43612.1]
CE9 (1): ISN33_06070 (NagA) [QSQ42728.1]
CE11 (1): ISN33_05840 [QSQ42692.1]
CE20 (1): ISN33_02425 [QSQ42131.1]
CBM13+CBM13 (1): ISN33_16850 [QSQ43653.1]
CBM48+GH13 (5): ISN33_19035 (GlgX) [QSQ41599.1]; ISN33_11055 (GlgX) [QSQ40225.1]; ISN33_19015 (TreZ) [QSQ43679.1]; ISN33_19305 (GlgB) [QSQ41637.1]; ISN33_19010 [QSQ43678.1]
CBM50 (4): ISN33_19625 [QSQ41695.1]; ISN33_10960 [QSQ40209.1]; ISN33_19430 [QSQ41659.1]; ISN33_08070 [QSQ43049.1]

Name of this entry: Xanthomonas translucens pv. translucens XtKm33.